One subsystem of Path2Models BMID000000141104, a genome-scale metabolic model of Sorghum bicolor: 38 reactions and 41 genes.
The model assigns no subsystems; reactions are grouped by the KEGG pathway of their KEGG reaction, so a group may be only a fragment of its pathway. Arrows are two-way because the pipeline did not curate directions.

1. R07486, EC 1.14.21.6, 1.3.3.-
   2 H(+) + 5-dehydroavenasterol <=> avenasterol  (intracellular)
   Genes: SORBI_03g007010

2. R07485, EC 1.14.13.72
   (Z)-24-ethylidenelophenol <=> avenasterol  (intracellular)
   Genes: SORBI_01g048370

3. delta8,24-Cholestadien-3beta-ol delta7-delta8-isomerase, EC 1.1.1.53, 5.3.3.1, 5.3.3.5
   5alpha-cholesta-7,24-dien-3beta-ol <=> zymosterol  (intracellular)
   Genes: SORBI_03g008930 or SORBI_03g008940 or SORBI_03g008970 or SORBI_03g008980 or SORBI_03g009020 or SORBI_03g009040

4. R07498, EC 1.3.1.72
   H(+) + zymosterol + NADPH <=> 5alpha-cholest-8-en-3beta-ol + NADP(+)  (intracellular)
   Genes: SORBI_04g038200

5. Cholesterol:NADP+ delta7-oxidoreductase, EC 1.3.1.21
   H(+) + NADPH + cholesta-5,7-dien-3beta-ol <=> cholesterol + NADP(+)  (intracellular)
   Genes: SORBI_04g017400

6. Cholesterol:NAD+ delta7-oxidoreductase, EC 1.3.1.21
   H(+) + NADH(2-) + cholesta-5,7-dien-3beta-ol <=> cholesterol + NAD(+)  (intracellular)
   Genes: SORBI_04g017400

7. cholesterol:NADP+ Delta24-oxidoreductase, EC 1.3.1.72
   H(+) + NADPH + desmosterol <=> cholesterol + NADP(+)  (intracellular)
   Genes: SORBI_04g038200

8. cholesterol ester acylhydrolase, EC 3.1.1.13
   H2O + cholesterol ester <=> cholesterol + fatty acid anion  (intracellular)
   Genes: SORBI_01g003870 or SORBI_03g035280

9. 5alpha-cholest-7-en-3beta-ol, NADPH:oxygen 5-oxidoreductase, EC 1.14.21.6, 1.3.3.2
   2 H2O + NADP(+) + cholesta-5,7-dien-3beta-ol <=> H(+) + dioxygen + NADPH + 5alpha-cholest-7-en-3beta-ol  (intracellular)
   Genes: SORBI_03g007010

10. 5alpha-cholest-7-en-3beta-ol, NADH:oxygen 5-oxidoreductase, EC 1.14.21.6
   2 H2O + cholesta-5,7-dien-3beta-ol + NAD(+) <=> H(+) + NADH(2-) + dioxygen + 5alpha-cholest-7-en-3beta-ol  (intracellular)
   Genes: SORBI_03g007010

11. 5alpha-Cholest-7-en-3beta-ol delta7-delta8-isomerase, EC 5.3.3.5
   5alpha-cholest-8-en-3beta-ol <=> 5alpha-cholest-7-en-3beta-ol  (intracellular)
   Genes: SORBI_03g008930 or SORBI_03g008940 or SORBI_03g008970 or SORBI_03g008980 or SORBI_03g009020 or SORBI_03g009040

12. lanosterol D24-reductase, EC 1.3.1.72
   H(+) + NADPH + 5alpha-cholesta-7,24-dien-3beta-ol <=> NADP(+) + 5alpha-cholest-7-en-3beta-ol  (intracellular)
   Genes: SORBI_04g038200

13. 5alpha-cholest-7-en-3beta-ol, NAD(P)H:oxygen 5-oxidoreductase, EC 1.14.21.6
   H(+) + ergosta-5,7,24(28)-trien-3beta-ol + NADPH <=> NADP(+) + episterol  (intracellular)
   Genes: SORBI_03g007010

14. R07491, EC 1.14.21.6
   episterol <=> ergosta-5,7,24(28)-trien-3beta-ol  (intracellular)
   Genes: SORBI_03g007010

15. R07492, EC 1.3.1.21
   ergosta-5,7,24(28)-trien-3beta-ol <=> 24-methylenecholesterol  (intracellular)
   Genes: SORBI_04g017400

16. R07493, EC 1.3.1.72
   H(+) + 24-methylenecholesterol + NADPH <=> campesterol + NADP(+)  (intracellular)
   Genes: SORBI_04g038200

17. R07507, EC 1.3.1.72
   H(+) + NADPH + 7-dehydrodesmosterol <=> NADP(+) + cholesta-5,7-dien-3beta-ol  (intracellular)
   Genes: SORBI_04g038200

18. R07499, EC 1.3.1.72
   H(+) + NADPH + 14-demethyllanosterol <=> NADP(+) + 4,4-dimethyl-5α-cholesta-8-en-3-β-ol  (intracellular)
   Genes: SORBI_04g038200

19. R07488, EC 1.3.1.70, 1.3.1.72
   H(+) + isofucosterol + NADPH <=> sitosterol + NADP(+)  (intracellular)
   Genes: SORBI_04g038200

20. R07489
   sitosterol <=> phytosterol  (intracellular)
   Genes: SORBI_03g002060

21. sterol,NADPH:oxygen oxidoreductase (14-methyl cleaving), EC 1.14.13.70
   4 H2O + formate + 3 NADP(+) + 4α-methyl-5α-ergosta-8,14,24(28)-trien-3β-ol <=> 2 H(+) + obtusifoliol + 3 dioxygen + 3 NADPH  (intracellular)
   Genes: SORBI_02g019410 or SORBI_02g036650 or SORBI_03g028910 or SORBI_05g011296 or SORBI_05g011430 or SORBI_05g019590 or SORBI_05g022310 or SORBI_05g022330 or SORBI_05g022340 or SORBI_05g022350 or SORBI_05g022360 or SORBI_05g022370 or SORBI_05g022720 or SORBI_08g002250 or SORBI_08g007250

22. Cycloeucalenol lyase (cyclopropane-decyclizing), EC 5.5.1.9
   cycloeucalenol <=> obtusifoliol  (intracellular)
   Genes: SORBI_09g002170

23. Lanosterol,NADPH:oxygen oxidoreductase (14-methyl cleaving), EC 1.14.13.70
   2 H(+) + 3 dioxygen + lanosterol + 3 NADPH <=> 4,4-dimethyl-5alpha-cholesta-8,14,24-trien-3beta-ol + 4 H2O + formate + 3 NADP(+)  (intracellular)
   Genes: SORBI_02g019410 or SORBI_02g036650 or SORBI_03g028910 or SORBI_05g011296 or SORBI_05g011430 or SORBI_05g019590 or SORBI_05g022310 or SORBI_05g022330 or SORBI_05g022340 or SORBI_05g022350 or SORBI_05g022360 or SORBI_05g022370 or SORBI_05g022720 or SORBI_08g002250 or SORBI_08g007250

24. 4,4-dimethyl-5a-cholesta-8,24-dien-3b-ol:NADP+ D14-oxidoreductase, EC 1.3.1.70
   H(+) + 4,4-dimethyl-5alpha-cholesta-8,14,24-trien-3beta-ol + NADPH <=> NADP(+) + 14-demethyllanosterol  (intracellular)
   Genes: SORBI_02g011460

25. R07483, EC 1.3.1.70
   H(+) + NADPH + 4α-methyl-5α-ergosta-8,14,24(28)-trien-3β-ol <=> NADP(+) + 4α-methyl-5α-ergosta-8,24-dien-3β-ol  (intracellular)
   Genes: SORBI_02g011460

26. R07484, EC 5.3.3.5
   24-methylidenelophenol <=> 4α-methyl-5α-ergosta-8,24-dien-3β-ol  (intracellular)
   Genes: SORBI_03g008930 or SORBI_03g008940 or SORBI_03g008970 or SORBI_03g008980 or SORBI_03g009020 or SORBI_03g009040

27. R07494, EC 1.1.1.170
   CO(2) + 3-dehydro-4-methylzymosterol + NADPH <=> 4α-carboxy-4β-methyl-5α-cholesta-8,24-dien-3β-ol + NADP(+)  (intracellular)
   Genes: SORBI_01g032980 or SORBI_02g029890

28. lanosterol delta24-reductase, EC 1.3.1.72
   H(+) + lanosterol + NADPH <=> 24,25-dihydrolanosterol + NADP(+)  (intracellular)
   Genes: SORBI_04g038200

29. presqualene-diphosphate diphosphate-lyase (reducing, squalene-forming), EC 1.3.1.-, 1.3.1.96, 2.5.1.21
   H(+) + presqualene diphosphate + NADPH <=> diphosphate(3-) + squalene + NADP(+)  (intracellular)
   Genes: SORBI_01g004550

30. squalene,NADPH:oxygen oxidoreductase (2,3-epoxidizing), EC 1.14.13.132, 1.14.99.7
   H(+) + squalene + dioxygen + NADPH <=> (S)-2,3-epoxysqualene + H2O + NADP(+)  (intracellular)
   Genes: SORBI_01g042050

31. (S)-2,3-Epoxysqualene mutase (cyclizing, cycloartenol-forming), EC 5.4.99.8
   (S)-2,3-epoxysqualene <=> cycloartenol  (intracellular)
   Genes: SORBI_04g003200

32. R07481, EC 2.1.1.41
   H(+) + S-adenosyl-L-homocysteine + 24-methylenecycloartanol <=> cycloartenol + S-adenosyl-L-methionine  (intracellular)
   Genes: SORBI_01g004290 or SORBI_09g029600

33. S-adenosyl-L-methionine:24-methylenelophenol C-methyltransferase, EC 2.1.1.143
   H(+) + S-adenosyl-L-homocysteine + (Z)-24-ethylidenelophenol <=> S-adenosyl-L-methionine + 24-methylidenelophenol  (intracellular)
   Genes: SORBI_01g047930

34. R07490, EC 1.14.13.72
   episterol <=> 24-methylidenelophenol  (intracellular)
   Genes: SORBI_01g048370

35. S-Adenosyl-L-methionine:zymosterol C-methyltransferase, EC 2.1.1.41
   H(+) + fecosterol + S-adenosyl-L-homocysteine <=> S-adenosyl-L-methionine + zymosterol  (intracellular)
   Genes: SORBI_01g004290 or SORBI_09g029600

36. farnesyl-diphosphate:farnesyl-diphosphate farnesyltransferase, EC 2.5.1.-, 2.5.1.103, 2.5.1.21, 2.5.1.96
   2 Farnesyl diphosphate <=> diphosphate(3-) + presqualene diphosphate  (intracellular)
   Genes: SORBI_01g004550

37. R07487, EC 1.3.1.21
   5-dehydroavenasterol <=> isofucosterol  (intracellular)
   Genes: SORBI_04g017400

38. R07482, EC 1.14.13.72
   cycloeucalenol <=> 24-methylenecycloartanol  (intracellular)
   Genes: SORBI_01g030160 or SORBI_03g021040 or SORBI_07g005830

Genes: SORBI_03g007010, SORBI_03g008930, SORBI_03g008940, SORBI_03g008970, SORBI_03g008980, SORBI_03g009020, SORBI_03g009040, SORBI_04g017400, SORBI_04g038200, SORBI_04g003200, SORBI_09g002170, SORBI_02g019410, SORBI_02g036650, SORBI_03g028910, SORBI_05g011296, SORBI_05g011430, SORBI_05g019590, SORBI_05g022310, SORBI_05g022330, SORBI_05g022340, SORBI_05g022350, SORBI_05g022360, SORBI_05g022370, SORBI_05g022720, SORBI_08g002250, SORBI_08g007250, SORBI_01g047930, SORBI_02g011460, SORBI_01g004290, SORBI_09g029600, SORBI_01g032980, SORBI_02g029890, SORBI_03g002060, SORBI_01g003870, SORBI_03g035280, SORBI_01g048370, SORBI_01g030160, SORBI_03g021040, SORBI_07g005830, SORBI_01g004550, SORBI_01g042050

Subsystem: Steroid biosynthesis